One subsystem of AGORA2 Dolosigranulum pigrum ATCC 51524, a genome-scale metabolic model of Dolosigranulum pigrum ATCC 51524, version 2.01: 104 reactions and 6 genes.

1. 3-oxoacyl-[acyl-carrier-protein] synthase (n-C10:0), EC 2.3.1.41
   H+ + Malonyl-[acyl-carrier protein] + Octanoyl-ACP (n-C8:0ACP) → 3-Oxodecanoyl-[acyl-carrier protein] + acyl carrier protein + CO2  (cytosol)
   Genes: HMPREF9703_RS01715 and HMPREF9703_RS01690

2. 3-oxoacyl-[acyl-carrier-protein] reductase (n-C10:0), EC 1.1.1.100
   3-Oxodecanoyl-[acyl-carrier protein] + H+ + NADPH ⇌ (R)-3-Hydroxydecanoyl-[acyl-carrier protein] + NADP+  (cytosol)
   Genes: HMPREF9703_RS01695 or HMPREF9703_RS02385

3. 10-methyl-undecanoyl-ACPmalonyl-[acyl-carrier-protein] C-acyltransferase (decarboxylating), EC 2.3.1.41
   10-methyl-undecanoyl-ACP + H+ + Malonyl-[acyl-carrier protein] → 12-methyl-3-oxo-tridecanoyl-ACP + acyl carrier protein + CO2  (cytosol)
   Genes: HMPREF9703_RS01690 and HMPREF9703_RS01715

4. 12-methyl-3-oxo-tridecanoyl-ACPNADP+ oxidoreductase, EC 1.1.1.100
   12-methyl-3-oxo-tridecanoyl-ACP + H+ + NADPH ⇌ 12-methyl-3-hydroxy-tridecanoyl-ACP + NADP+  (cytosol)
   Genes: HMPREF9703_RS01695 or HMPREF9703_RS02385

5. 3-oxoacyl-[acyl-carrier-protein] synthase (n-C12:0), EC 2.3.1.41
   Decanoyl-ACP (n-C10:0ACP) + H+ + Malonyl-[acyl-carrier protein] → 3-Oxododecanoyl-[acyl-carrier protein] + acyl carrier protein + CO2  (cytosol)
   Genes: HMPREF9703_RS01715 and HMPREF9703_RS01690

6. 3-oxoacyl-[acyl-carrier-protein] reductase (n-C12:0), EC 1.1.1.100
   3-Oxododecanoyl-[acyl-carrier protein] + H+ + NADPH ⇌ (R)-3-Hydroxydodecanoyl-[acyl-carrier protein] + NADP+  (cytosol)
   Genes: HMPREF9703_RS01695 or HMPREF9703_RS02385

7. 12-methyl-tridecanoyl-ACPmalonyl-[acyl-carrier-protein] C-acyltransferase (decarboxylating), EC 2.3.1.41
   12-methyl-tridecanoyl-ACP + H+ + Malonyl-[acyl-carrier protein] → 14-methyl-3-oxo-pentadecanoyl-ACP + acyl carrier protein + CO2  (cytosol)
   Genes: HMPREF9703_RS01715 and HMPREF9703_RS01690

8. 14-methyl-3-oxo-pentadecanoyl-ACPNADP+ oxidoreductase, EC 1.1.1.100
   14-methyl-3-oxo-pentadecanoyl-ACP + H+ + NADPH ⇌ 14-methyl-3-hydroxy-pentadecanoyl-ACP + NADP+  (cytosol)
   Genes: HMPREF9703_RS01695 or HMPREF9703_RS02385

9. 3-oxoacyl-[acyl-carrier-protein] synthase (n-C14:0), EC 2.3.1.41
   Dodecanoyl-ACP (n-C12:0ACP) + H+ + Malonyl-[acyl-carrier protein] → 3-Oxotetradecanoyl-[acyl-carrier protein] + acyl carrier protein + CO2  (cytosol)
   Genes: HMPREF9703_RS01690 and HMPREF9703_RS01715

10. 3-oxoacyl-[acyl-carrier-protein] reductase (n-C14:0), EC 1.1.1.100
   3-Oxotetradecanoyl-[acyl-carrier protein] + H+ + NADPH ⇌ (R)-3-Hydroxytetradecanoyl-[acyl-carrier protein] + NADP+  (cytosol)
   Genes: HMPREF9703_RS01695 or HMPREF9703_RS02385

11. 3-oxoacyl-[acyl-carrier-protein] synthase (n-C16:0), EC 2.3.1.41
   H+ + Malonyl-[acyl-carrier protein] + Myristoyl-ACP (n-C14:0ACP) → 3-Oxohexadecanoyl-[acyl-carrier protein] + acyl carrier protein + CO2  (cytosol)
   Genes: HMPREF9703_RS01690 and HMPREF9703_RS01715

12. 3-oxoacyl-[acyl-carrier-protein] reductase (n-C16:0), EC 1.1.1.100
   3-Oxohexadecanoyl-[acyl-carrier protein] + H+ + NADPH ⇌ R-3-hydroxypalmitoyl-[acyl-carrier protein] + NADP+  (cytosol)
   Genes: HMPREF9703_RS01695 or HMPREF9703_RS02385

13. 3-oxoacyl-[acyl-carrier-protein] synthase (n-C18:0), EC 2.3.1.41
   H+ + Malonyl-[acyl-carrier protein] + Palmitoyl-ACP (n-C16:0ACP) → 3-Oxooctadecanoyl-[acyl-carrier protein] + acyl carrier protein + CO2  (cytosol)
   Genes: HMPREF9703_RS01715 and HMPREF9703_RS01690

14. 3-oxoacyl-[acyl-carrier-protein] reductase (n-C18:0), EC 1.1.1.100
   3-Oxooctadecanoyl-[acyl-carrier protein] + H+ + NADPH ⇌ (R)-3-Hydroxyoctadecanoyl-[acyl-carrier protein] + NADP+  (cytosol)
   Genes: HMPREF9703_RS01695 or HMPREF9703_RS02385

15. 2-methylpropionyl-ACPmalonyl-[acyl-carrier-protein] C-acyltransferase (decarboxylating), EC 2.3.1.41
   2-methylpropionyl-ACP,isobutyryl-ACP + H+ + Malonyl-[acyl-carrier protein] → 4-methyl-3-oxo-pentanoyl-ACP + acyl carrier protein + CO2  (cytosol)
   Genes: HMPREF9703_RS01715 and HMPREF9703_RS01690

16. 4-methyl-3-oxo-pentanoyl-ACPNADP+ oxidoreductase, EC 1.1.1.100
   4-methyl-3-oxo-pentanoyl-ACP + H+ + NADPH ⇌ 4-methyl-3-hydroxy-pentanoyl-ACP + NADP+  (cytosol)
   Genes: HMPREF9703_RS02385 or HMPREF9703_RS01695

17. 3-methylbutanoyl-ACPmalonyl-[acyl-carrier-protein] C-acyltransferase (decarboxylating), EC 2.3.1.41
   3-methylbutanoyl-ACP,isovaleryl-ACP + H+ + Malonyl-[acyl-carrier protein] → 5-methyl-3-oxo-hexanoyl-ACP + acyl carrier protein + CO2  (cytosol)
   Genes: HMPREF9703_RS01715 and HMPREF9703_RS01690

18. 5-methyl-3-oxo-hexanoyl-ACPNADP+ oxidoreductase, EC 1.1.1.100
   5-methyl-3-oxo-hexanoyl-ACP + H+ + NADPH ⇌ 5-methyl-3-hydroxy-hexanoyl-ACP + NADP+  (cytosol)
   Genes: HMPREF9703_RS02385 or HMPREF9703_RS01695

19. 5-methyl-3-hydroxy-hexanoyl-ACP hydro-lyase, EC 4.2.1.59
   5-methyl-3-hydroxy-hexanoyl-ACP → 5-methyl-trans-hex-2-enoyl-ACP + H2O  (cytosol)

20. 5mthex2eACP[c][e]:nad[c]P+ oxidoreductase (A-specific), EC 1.3.1.10
   5-methyl-trans-hex-2-enoyl-ACP + H+ + NADPH → 5-methyl-hexanoyl-ACP + NADP+  (cytosol)

21. 5-methyl-hexanoyl-ACPmalonyl-[acyl-carrier-protein] C-acyltransferase (decarboxylating), EC 2.3.1.41
   5-methyl-hexanoyl-ACP + H+ + Malonyl-[acyl-carrier protein] → 7-methyl-3-oxo-octanoyl-ACP + acyl carrier protein + CO2  (cytosol)
   Genes: HMPREF9703_RS01715 and HMPREF9703_RS01690

22. 7-methyl-3-oxo-octanoyl-ACPNADP+ oxidoreductase, EC 1.1.1.100
   7-methyl-3-oxo-octanoyl-ACP + H+ + NADPH ⇌ 7-methyl-3-hydroxy-octanoyl-ACP + NADP+  (cytosol)
   Genes: HMPREF9703_RS02385 or HMPREF9703_RS01695

23. 7-methyl-3-hydroxy-octanoyl-ACP hydro-lyase, EC 4.2.1.59
   7-methyl-3-hydroxy-octanoyl-ACP → 7-methyl-trans-oct-2-enoyl-ACP + H2O  (cytosol)

24. 7mtoct2eACP[c][e]:nad[c]P+ oxidoreductase (A-specific), EC 1.3.1.10
   7-methyl-trans-oct-2-enoyl-ACP + H+ + NADPH → 7-methyl-octanoyl-ACP + NADP+  (cytosol)

25. 7-methyl-octanoyl-ACPmalonyl-[acyl-carrier-protein] C-acyltransferase (decarboxylating), EC 2.3.1.41
   7-methyl-octanoyl-ACP + H+ + Malonyl-[acyl-carrier protein] → 9-methyl-3-oxo-decanoyl-ACP + acyl carrier protein + CO2  (cytosol)
   Genes: HMPREF9703_RS01690 and HMPREF9703_RS01715

26. 9-methyl-3-oxo-decanoyl-ACPNADP+ oxidoreductase, EC 1.1.1.100
   9-methyl-3-oxo-decanoyl-ACP + H+ + NADPH ⇌ 9-methyl-3-hydroxy-decanoyl-ACP + NADP+  (cytosol)
   Genes: HMPREF9703_RS01695 or HMPREF9703_RS02385

27. 9-methyl-3-hydroxy-decanoyl-ACP hydro-lyase, EC 4.2.1.59
   9-methyl-3-hydroxy-decanoyl-ACP → 9-methyl-trans-dec-2-enoyl-ACP + H2O  (cytosol)

28. 9-methyl-trans-dec-2-enoyl-ACPNAD+ oxidoreductase (A-specific), EC 1.3.1.9
   9-methyl-trans-dec-2-enoyl-ACP + H+ + NADH → 9-methyl-decanoyl-ACP + NAD+  (cytosol)

29. 9-methyl-decanoyl-ACPmalonyl-[acyl-carrier-protein] C-acyltransferase (decarboxylating), EC 2.3.1.41
   9-methyl-decanoyl-ACP + H+ + Malonyl-[acyl-carrier protein] → 11-methyl-3-oxo-dodecanoyl-ACP + acyl carrier protein + CO2  (cytosol)
   Genes: HMPREF9703_RS01715 and HMPREF9703_RS01690

30. 11-methyl-3-oxo-dodecanoyl-ACPNADP+ oxidoreductase, EC 1.1.1.100
   11-methyl-3-oxo-dodecanoyl-ACP + H+ + NADPH ⇌ 11-methyl-3-hydroxy-dodecanoyl-ACP + NADP+  (cytosol)
   Genes: HMPREF9703_RS02385 or HMPREF9703_RS01695

31. 11-methyl-3-hydroxy-dodecanoyl-ACP hydro-lyase, EC 4.2.1.59
   11-methyl-3-hydroxy-dodecanoyl-ACP → 11-methyl-trans-dodec-2-enoyl-ACP + H2O  (cytosol)

32. 11-methyl-trans-dodec-2-enoyl-ACPNAD+ oxidoreductase (A-specific), EC 1.3.1.9
   11-methyl-trans-dodec-2-enoyl-ACP + H+ + NADH → 11-methyl-dodecanoyl-ACP + NAD+  (cytosol)

33. 11-methyl-dodecanoyl-ACPmalonyl-[acyl-carrier-protein] C-acyltransferase (decarboxylating), EC 2.3.1.41
   11-methyl-dodecanoyl-ACP + H+ + Malonyl-[acyl-carrier protein] → 13-methyl-3-oxo-tetra-decanoyl-ACP + acyl carrier protein + CO2  (cytosol)
   Genes: HMPREF9703_RS01690 and HMPREF9703_RS01715

34. 13-methyl-3-oxo-tetra-decanoyl-ACPNADP+ oxidoreductase, EC 1.1.1.100
   13-methyl-3-oxo-tetra-decanoyl-ACP + H+ + NADPH ⇌ 13-methyl-3-hydroxy-tetra-decanoyl-ACP + NADP+  (cytosol)
   Genes: HMPREF9703_RS02385 or HMPREF9703_RS01695

35. 13-methyl-3-hydroxy-tetra-decanoyl-ACP hydro-lyase, EC 4.2.1.59
   13-methyl-3-hydroxy-tetra-decanoyl-ACP → 13-methyl-trans-tetra-dec-2-enoyl-ACP + H2O  (cytosol)

36. 13-methyl-trans-tetra-dec-2-enoyl-ACPNAD+ oxidoreductase (A-specific), EC 1.3.1.9
   13-methyl-trans-tetra-dec-2-enoyl-ACP + H+ + NADH → 13-methyl-tetra-decanoyl-ACP + NAD+  (cytosol)

37. 13-methyl-tetra-decanoyl-ACPmalonyl-[acyl-carrier-protein] C-acyltransferase (decarboxylating), EC 2.3.1.41
   13-methyl-tetra-decanoyl-ACP + H+ + Malonyl-[acyl-carrier protein] → 15-methyl-3-oxo-hexa-decanoyl-ACP + acyl carrier protein + CO2  (cytosol)
   Genes: HMPREF9703_RS01715 and HMPREF9703_RS01690

38. 15-methyl-3-oxo-hexa-decanoyl-ACPNADP+ oxidoreductase, EC 1.1.1.100
   15-methyl-3-oxo-hexa-decanoyl-ACP + H+ + NADPH ⇌ 15-methyl-3-hydroxy-hexa-decanoyl-ACP + NADP+  (cytosol)
   Genes: HMPREF9703_RS02385 or HMPREF9703_RS01695

39. 15-methyl-3-hydroxy-hexa-decanoyl-ACP hydro-lyase, EC 4.2.1.59
   15-methyl-3-hydroxy-hexa-decanoyl-ACP → 15-methyl-trans-hexa-dec-2-enoyl-ACP + H2O  (cytosol)

40. 15mtpalm2eACP[c][e]:nad[c]P+ oxidoreductase (A-specific), EC 1.3.1.10
   15-methyl-trans-hexa-dec-2-enoyl-ACP + H+ + NADPH → 15-methyl-hexa-decanoyl-ACP + NADP+  (cytosol)

41. 4-methyl-3-oxo-hexanoyl-ACPmalonyl-[acyl-carrier-protein] C-acyltransferase (decarboxylating), EC 2.3.1.41
   2-methylbutanoyl-ACP,2-methylbutyryl-ACP + H+ + Malonyl-[acyl-carrier protein] → 4-methyl-3-oxo-hexanoyl-ACP + acyl carrier protein + CO2  (cytosol)
   Genes: HMPREF9703_RS01715 and HMPREF9703_RS01690

42. 4-methyl-3-oxo-hexanoyl-ACPNADP+ oxidoreductase, EC 1.1.1.100
   4-methyl-3-oxo-hexanoyl-ACP + H+ + NADPH ⇌ 4-methyl-3-hydroxy-hexanoyl-ACP + NADP+  (cytosol)
   Genes: HMPREF9703_RS02385 or HMPREF9703_RS01695

43. 4-methyl-3-hydroxy-hexanoyl-ACP hydro-lyase, EC 4.2.1.59
   4-methyl-3-hydroxy-hexanoyl-ACP → 4-methyl-trans-hex-2-enoyl-ACP + H2O  (cytosol)

44. 4mthex2eACP[c][e]:nad[c]P+ oxidoreductase (A-specific), EC 1.3.1.10
   4-methyl-trans-hex-2-enoyl-ACP + H+ + NADPH → 4-methyl-hexanoyl-ACP + NADP+  (cytosol)

45. 4-methyl-hexanoyl-ACPmalonyl-[acyl-carrier-protein] C-acyltransferase (decarboxylating), EC 2.3.1.41
   4-methyl-hexanoyl-ACP + H+ + Malonyl-[acyl-carrier protein] → 6-methyl-3-oxo-octanoyl-ACP + acyl carrier protein + CO2  (cytosol)
   Genes: HMPREF9703_RS01715 and HMPREF9703_RS01690

46. 6-methyl-3-oxo-octanoyl-ACPNADP+ oxidoreductase, EC 1.1.1.100
   6-methyl-3-oxo-octanoyl-ACP + H+ + NADPH ⇌ 6-methyl-3-hydroxy-octanoyl-ACP + NADP+  (cytosol)
   Genes: HMPREF9703_RS01695 or HMPREF9703_RS02385

47. 6-methyl-3-hydroxy-octanoyl-ACP hydro-lyase, EC 4.2.1.59
   6-methyl-3-hydroxy-octanoyl-ACP → 6-methyl-trans-oct-2-enoyl-ACP + H2O  (cytosol)

48. 6-methyl-trans-oct-2-enoyl-ACPNAD+ oxidoreductase (A-specific), EC 1.3.1.9
   6-methyl-trans-oct-2-enoyl-ACP + H+ + NADH → 6-methyl-octanoyl-ACP + NAD+  (cytosol)

49. 6-methyl-octanoyl-ACPmalonyl-[acyl-carrier-protein] C-acyltransferase (decarboxylating), EC 2.3.1.41
   6-methyl-octanoyl-ACP + H+ + Malonyl-[acyl-carrier protein] → 8-methyl-3-oxo-decanoyl-ACP + acyl carrier protein + CO2  (cytosol)
   Genes: HMPREF9703_RS01690 and HMPREF9703_RS01715

50. 8-methyl-3-oxo-decanoyl-ACPNADP+ oxidoreductase, EC 1.1.1.100
   8-methyl-3-oxo-decanoyl-ACP + H+ + NADPH ⇌ 8-methyl-3-hydroxy-decanoyl-ACP + NADP+  (cytosol)
   Genes: HMPREF9703_RS01695 or HMPREF9703_RS02385

51. 8-methyl-3-hydroxy-decanoyl-ACP hydro-lyase, EC 4.2.1.59
   8-methyl-3-hydroxy-decanoyl-ACP → 8-methyl-trans-dec-2-enoyl-ACP + H2O  (cytosol)

52. 8-methyl-trans-dec-2-enoyl-ACPNAD+ oxidoreductase (A-specific), EC 1.3.1.9
   8-methyl-trans-dec-2-enoyl-ACP + H+ + NADH → 8-methyl-decanoyl-ACP + NAD+  (cytosol)

53. 8-methyl-decanoyl-ACPmalonyl-[acyl-carrier-protein] C-acyltransferase (decarboxylating), EC 2.3.1.41
   8-methyl-decanoyl-ACP + H+ + Malonyl-[acyl-carrier protein] → 10-methyl-3-oxo-dodecanoyl-ACP + acyl carrier protein + CO2  (cytosol)
   Genes: HMPREF9703_RS01715 and HMPREF9703_RS01690

54. 10-methyl-3-oxo-dodecanoyl-ACPNADP+ oxidoreductase, EC 1.1.1.100
   10-methyl-3-oxo-dodecanoyl-ACP + H+ + NADPH ⇌ 10-methyl-3-hydroxy-dodecanoyl-ACP + NADP+  (cytosol)
   Genes: HMPREF9703_RS02385 or HMPREF9703_RS01695

55. 10-methyl-3-hydroxy-dodecanoyl-ACP hydro-lyase, EC 4.2.1.59
   10-methyl-3-hydroxy-dodecanoyl-ACP → 10-methyl-trans-dodec-2-enoyl-ACP + H2O  (cytosol)

56. 10mtddec2eACP[c][e]:nad[c]P+ oxidoreductase (A-specific), EC 1.3.1.10
   10-methyl-trans-dodec-2-enoyl-ACP + H+ + NADPH → 10-methyl-dodecanoyl-ACP + NADP+  (cytosol)

57. 10-methyl-dodecanoyl-ACPmalonyl-[acyl-carrier-protein] C-acyltransferase (decarboxylating), EC 2.3.1.41
   10-methyl-dodecanoyl-ACP + H+ + Malonyl-[acyl-carrier protein] → 12-methyl-3-oxo-tetra-decanoyl-ACP + acyl carrier protein + CO2  (cytosol)
   Genes: HMPREF9703_RS01715 and HMPREF9703_RS01690

58. 12-methyl-3-oxo-tetra-decanoyl-ACPNADP+ oxidoreductase, EC 1.1.1.100
   12-methyl-3-oxo-tetra-decanoyl-ACP + H+ + NADPH ⇌ 12-methyl-3-hydroxy-tetra-decanoyl-ACP + NADP+  (cytosol)
   Genes: HMPREF9703_RS01695 or HMPREF9703_RS02385

59. 12-methyl-3-hydroxy-tetra-decanoyl-ACP hydro-lyase, EC 4.2.1.59
   12-methyl-3-hydroxy-tetra-decanoyl-ACP → 12-methyl-trans-tetra-dec-2-enoyl-ACP + H2O  (cytosol)

60. 12-methyl-trans-tetra-dec-2-enoyl-ACPNAD+ oxidoreductase (A-specific), EC 1.3.1.9
   12-methyl-trans-tetra-dec-2-enoyl-ACP + H+ + NADH → 12-methyl-tetra-decanoyl-ACP + NAD+  (cytosol)

61. 12-methyl-tetra-decanoyl-ACPmalonyl-[acyl-carrier-protein] C-acyltransferase (decarboxylating), EC 2.3.1.41
   12-methyl-tetra-decanoyl-ACP + H+ + Malonyl-[acyl-carrier protein] → 14-methyl-3-oxo-hexa-decanoyl-ACP + acyl carrier protein + CO2  (cytosol)
   Genes: HMPREF9703_RS01690 and HMPREF9703_RS01715

62. 14-methyl-3-oxo-hexa-decanoyl-ACPNADP+ oxidoreductase, EC 1.1.1.100
   14-methyl-3-oxo-hexa-decanoyl-ACP + H+ + NADPH ⇌ 14-methyl-3-hydroxy-hexa-decanoyl-ACP + NADP+  (cytosol)
   Genes: HMPREF9703_RS02385 or HMPREF9703_RS01695

63. 14-methyl-3-hydroxy-hexa-decanoyl-ACP hydro-lyase, EC 4.2.1.59
   14-methyl-3-hydroxy-hexa-decanoyl-ACP → 14-methyl-trans-hexa-dec-2-enoyl-ACP + H2O  (cytosol)

64. 14mtpalm2eACP[c][e]:nad[c]P+ oxidoreductase (A-specific), EC 1.3.1.10
   14-methyl-trans-hexa-dec-2-enoyl-ACP + H+ + NADPH → 14-methyl-hexa-decanoyl-ACP + NADP+  (cytosol)

65. 4-methyl-pentanoyl-ACPmalonyl-[acyl-carrier-protein] C-acyltransferase (decarboxylating), EC 2.3.1.41
   4-methyl-pentanoyl-ACP + H+ + Malonyl-[acyl-carrier protein] → 6-methyl-3-oxo-heptanoyl-ACP + acyl carrier protein + CO2  (cytosol)
   Genes: HMPREF9703_RS01690 and HMPREF9703_RS01715

66. 6-methyl-3-oxo-heptanoyl-ACPNADP+ oxidoreductase, EC 1.1.1.100
   6-methyl-3-oxo-heptanoyl-ACP + H+ + NADPH ⇌ 6-methyl-3-hydroxy-heptanoyl-ACP + NADP+  (cytosol)
   Genes: HMPREF9703_RS01695 or HMPREF9703_RS02385

67. 3-oxoacyl-[acyl-carrier-protein] synthase (n-C6:0), EC 2.3.1.41
   Butyryl-ACP (n-C4:0ACP) + H+ + Malonyl-[acyl-carrier protein] → 3-Oxohexanoyl-[acyl-carrier protein] + acyl carrier protein + CO2  (cytosol)
   Genes: HMPREF9703_RS01690 and HMPREF9703_RS01715

68. 3-oxoacyl-[acyl-carrier-protein] reductase (n-C6:0), EC 1.1.1.100
   3-Oxohexanoyl-[acyl-carrier protein] + H+ + NADPH ⇌ (R)-3-Hydroxyhexanoyl-[acyl-carrier protein] + NADP+  (cytosol)
   Genes: HMPREF9703_RS02385 or HMPREF9703_RS01695

69. 6-methyl-heptanoyl-ACPmalonyl-[acyl-carrier-protein] C-acyltransferase (decarboxylating), EC 2.3.1.41
   6-methyl-heptanoyl-ACP + H+ + Malonyl-[acyl-carrier protein] → 8-methyl-3-oxo-nonanoyl-ACP + acyl carrier protein + CO2  (cytosol)
   Genes: HMPREF9703_RS01690 and HMPREF9703_RS01715

70. 8-methyl-3-oxo-nonanoyl-ACPNADP+ oxidoreductase, EC 1.1.1.100
   8-methyl-3-oxo-nonanoyl-ACP + H+ + NADPH ⇌ 8-methyl-3-hydroxy-nonanoyl-ACP + NADP+  (cytosol)
   Genes: HMPREF9703_RS01695 or HMPREF9703_RS02385

71. 3-oxoacyl-[acyl-carrier-protein] synthase (n-C8:0), EC 2.3.1.41
   H+ + Hexanoyl-ACP (n-C6:0ACP) + Malonyl-[acyl-carrier protein] → 3-Oxooctanoyl-[acyl-carrier protein] + acyl carrier protein + CO2  (cytosol)
   Genes: HMPREF9703_RS01690 and HMPREF9703_RS01715

72. 3-oxoacyl-[acyl-carrier-protein] reductase (n-C8:0), EC 1.1.1.100
   3-Oxooctanoyl-[acyl-carrier protein] + H+ + NADPH ⇌ (R)-3-Hydroxyoctanoyl-[acyl-carrier protein] + NADP+  (cytosol)
   Genes: HMPREF9703_RS02385 or HMPREF9703_RS01695

73. 8-methyl-nonanoyl-ACPmalonyl-[acyl-carrier-protein] C-acyltransferase (decarboxylating), EC 2.3.1.41
   8-methyl-nonanoyl-ACP + H+ + Malonyl-[acyl-carrier protein] → 10-methyl-3-oxo-undecanoyl-ACP + acyl carrier protein + CO2  (cytosol)
   Genes: HMPREF9703_RS01715 and HMPREF9703_RS01690

74. 10-methyl-3-oxo-undecanoyl-ACPNADP+ oxidoreductase, EC 1.1.1.100
   10-methyl-3-oxo-undecanoyl-ACP + H+ + NADPH ⇌ 10-methyl-3-hydroxy-undecanoyl-ACP + NADP+  (cytosol)
   Genes: HMPREF9703_RS02385 or HMPREF9703_RS01695

75. 3-hydroxyacyl-CoA dehydratase (3-hydroxyisobutyryl-CoA), EC 4.2.1.17
   2-Methylprop-2-enoyl-CoA + H2O → (S)-3-Hydroxyisobutyryl-CoA  (cytosol)
   Genes: HMPREF9703_RS01400

76. 2-Methylprop-2-enoyl-CoA (2-Methylbut-2-enoyl-CoA), EC 4.2.1.17
   2-methylcrotonoyl-CoA(4-) + H2O ⇌ (2S,3S)-3-hydroxy-2-methylbutanoyl-CoA(4-)  (cytosol)
   Genes: HMPREF9703_RS01400

77. 3-hydroxyacyl-CoA dehydrogenase (2-Methylacetoacetyl-CoA), EC 1.1.1.35
   (2S,3S)-3-hydroxy-2-methylbutanoyl-CoA(4-) + NAD+ ⇌ 2-methylacetoacetyl-CoA(4-) + H+ + NADH  (cytosol)
   Genes: unknown gene and HMPREF9703_RS01400

78. Fatty-Acid- Coenzyme A Ligase (Tetradecanoate), EC 6.2.1.3
   ATP + CoA + tetradecanoate (n-C14:0) → AMP + Diphosphate + Tetradecanoyl-CoA (n-C14:0CoA)  (cytosol)
   Genes: HMPREF9703_RS01405

79. C160 Fatty Acid Activation, EC 6.2.1.3
   ATP + CoA + Hexadecanoate (n-C16:0) → AMP + Palmitoyl-CoA (n-C16:0CoA) + Diphosphate  (cytosol)
   Genes: HMPREF9703_RS01405

80. Fatty-Acid- Coenzyme A Ligase (Hexadecenoate)
   ATP + CoA + Hexadecenoate (n-C16:1) ⇌ AMP + Hexadecenoyl-CoA (n-C16:1CoA) + Diphosphate  (cytosol)
   Genes: HMPREF9703_RS01405

81. C180 Fatty Acid Activation, EC 6.2.1.3
   ATP + CoA + octadecanoate (n-C18:0) → AMP + Diphosphate + Stearoyl-CoA (n-C18:0CoA)  (cytosol)
   Genes: HMPREF9703_RS01405

82. C181 Fatty Acid Activation, EC 6.2.1.3
   ATP + CoA + octadecenoate (n-C18:1) → AMP + Octadecenoyl-CoA (n-C18:1CoA) + Diphosphate  (cytosol)
   Genes: HMPREF9703_RS01405

83. fatty-acid--CoA ligase (ANTEISO15), EC 6.2.1.3
   ATP + CoA + Fatty acid (Anteiso-C15:0) ⇌ fa4coa,Anteiso-C15:0 CoA Anteisopentadecanoyl-CoA + AMP + Diphosphate  (cytosol)
   Genes: HMPREF9703_RS01405

84. fatty-acid--CoA ligase (ANTEISO17), EC 6.2.1.3
   ATP + CoA + Fatty acid (Anteiso-C17:0) ⇌ fa12coa,Anteiso-C17:0 CoA Anteisoheptadecanoyl-CoA + AMP + Diphosphate  (cytosol)
   Genes: HMPREF9703_RS01405

85. fatty-acid--CoA ligase (ISO14), EC 6.2.1.3
   ATP + CoA + Fatty acid (Iso-C14:0) ⇌ AMP + fa1coa,Iso-C14:0 CoA Isotetradecanoyl-CoA + Diphosphate  (cytosol)
   Genes: HMPREF9703_RS01405

86. fatty-acid--CoA ligase (ISO15), EC 6.2.1.3
   ATP + CoA + Fatty acid (Iso-C15:0) ⇌ AMP + fa3coa,Iso-C15:0 CoA Isopentadecanoyl-CoA + Diphosphate  (cytosol)
   Genes: HMPREF9703_RS01405

87. fatty-acid--CoA ligase (ISO16), EC 6.2.1.3
   ATP + CoA + Fatty acid (iso-C16:0) ⇌ AMP + fa6coa,Iso-C16:0 CoA Isohexadecanoyl-CoA + Diphosphate  (cytosol)
   Genes: HMPREF9703_RS01405

88. fatty-acid--CoA ligase (ISO17), EC 6.2.1.3
   ATP + CoA + Fatty acid (Iso-C17:0) ⇌ AMP + fa11coa, Iso-C17:0 CoA Isoheptadecanoyl-CoA + Diphosphate  (cytosol)
   Genes: HMPREF9703_RS01405

89. 3-hydroxyacyl-CoA dehydrogenase (acetoacetyl-CoA), EC 1.1.1.35
   Acetoacetyl-CoA + H+ + NADH ⇌ (S)-3-hydroxybutanoyl-CoA(4-) + NAD+  (cytosol)
   Genes: unknown gene and HMPREF9703_RS01400

90. 3-hydroxyacyl-CoA dehydratase (3-hydroxybutanoyl-CoA), EC 4.2.1.17
   (S)-3-hydroxybutanoyl-CoA(4-) ⇌ crotonoyl-CoA(4-) + H2O  (cytosol)
   Genes: HMPREF9703_RS01400

91. 3-hydroxyacyl-CoA dehydrogenase (3-oxohexanoyl-CoA), EC 1.1.1.35
   3-Oxohexanoyl-CoA + H+ + NADH ⇌ (S)-3-Hydroxyhexanoyl-CoA + NAD+  (cytosol)
   Genes: unknown gene and HMPREF9703_RS01400

92. 3-hydroxyacyl-CoA dehydrogenase (3-oxooctanoyl-CoA), EC 1.1.1.35
   3-Oxooctanoyl-CoA + H+ + NADH ⇌ (S)-3-Hydroxyoctanoyl-CoA + NAD+  (cytosol)
   Genes: unknown gene and HMPREF9703_RS01400

93. 3-hydroxyacyl-CoA dehydratase (3-hydroxyoctanoyl-CoA), EC 4.2.1.17
   (S)-3-Hydroxyoctanoyl-CoA ⇌ H2O + trans-Oct-2-enoyl-CoA  (cytosol)
   Genes: HMPREF9703_RS01400

94. 3-hydroxyacyl-CoA dehydrogenase (3-oxodecanoyl-CoA), EC 1.1.1.35
   3-Oxodecanoyl-CoA + H+ + NADH ⇌ (S)-3-Hydroxydecanoyl-CoA + NAD+  (cytosol)
   Genes: HMPREF9703_RS01400 and unknown gene

95. 3-hydroxyacyl-CoA dehydratase (3-hydroxydecanoyl-CoA), EC 4.2.1.17
   (S)-3-Hydroxydecanoyl-CoA ⇌ trans-Dec-2-enoyl-CoA + H2O  (cytosol)
   Genes: HMPREF9703_RS01400

96. 3-hydroxyacyl-CoA dehydrogenase (3-oxododecanoyl-CoA), EC 1.1.1.35
   3-Oxododecanoyl-CoA + H+ + NADH ⇌ (S)-3-Hydroxydodecanoyl-CoA + NAD+  (cytosol)
   Genes: unknown gene and HMPREF9703_RS01400

97. 3-hydroxyacyl-CoA dehydratase (3-hydroxydodecanoyl-CoA), EC 4.2.1.17
   (S)-3-Hydroxydodecanoyl-CoA ⇌ trans-Dodec-2-enoyl-CoA + H2O  (cytosol)
   Genes: HMPREF9703_RS01400

98. 3-hydroxyacyl-CoA dehydrogenase (3-oxotetradecanoyl-CoA), EC 1.1.1.35
   3-Oxotetradecanoyl-CoA + H+ + NADH ⇌ (S)-3-Hydroxytetradecanoyl-CoA + NAD+  (cytosol)
   Genes: unknown gene and HMPREF9703_RS01400

99. 3-hydroxyacyl-CoA dehydratase (3-hydroxytetradecanoyl-CoA), EC 4.2.1.17
   (S)-3-Hydroxytetradecanoyl-CoA ⇌ H2O + trans-Tetradec-2-enoyl-CoA  (cytosol)
   Genes: HMPREF9703_RS01400

100. 3-hydroxyacyl-CoA dehydrogenase (3-oxohexadecanoyl-CoA), EC 1.1.1.35
   3-oxopalmitoyl-CoA(4-) + H+ + NADH ⇌ (S)-3-Hydroxyhexadecanoyl-CoA + NAD+  (cytosol)
   Genes: unknown gene and HMPREF9703_RS01400

101. 3-hydroxyacyl-CoA dehydratase (3-hydroxyhexadecanoyl-CoA), EC 4.2.1.17
   (S)-3-Hydroxyhexadecanoyl-CoA ⇌ H2O + trans-Hexadec-2-enoyl-CoA  (cytosol)
   Genes: HMPREF9703_RS01400

102. 3-hydroxyadipyl-CoA dehydrogenase (NADH), EC 1.1.1.35
   (3S)-3-Hydroxyadipyl-CoA + NAD+ → H+ + NADH + 3-Oxoadipyl-CoA  (cytosol)
   Genes: HMPREF9703_RS01400 and unknown gene

103. beta-ketoacyl-ACP synthase, EC 2.3.1.41
   Acetyl-ACP + H+ + Malonyl-[acyl-carrier protein] → acyl carrier protein + Acetoacetyl-ACP + CO2  (cytosol)
   Genes: HMPREF9703_RS01715 and HMPREF9703_RS01690

104. 3-oxoacyl-[acyl-carrier-protein] reductase (n-C4:0), EC 1.1.1.100
   Acetoacetyl-ACP + H+ + NADPH ⇌ (3R)-3-Hydroxyacyl-[acyl-carrier protein] + NADP+  (cytosol)
   Genes: HMPREF9703_RS01695 or HMPREF9703_RS02385

Genes: HMPREF9703_RS01695, HMPREF9703_RS02385, HMPREF9703_RS01715, HMPREF9703_RS01690, HMPREF9703_RS01400, HMPREF9703_RS01405

Subsystem: Fatty acid synthesis